Target: Lhfpl6
Organism: Mus musculus (translated from human by orthology)
Identifier: Q8BM86
Protein name: LHFPL tetraspan subfamily member 6 protein

Regulation collected from pathway and interaction resources:
1. Ar (Androgen receptor) regulates transcription of Lhfpl6 [HTRIdb; PMID 20610535]
2. Gli1 (Transcription activator GLI1) induces transcription of Lhfpl6 [TFactS; PMID 19095649]